Coenzyme metabolism > iron-sulfur cluster assembly machinery > cytosolic CIA system > assembly phase > electron donor complex > component DRE2
Acer truncatum, MapMan bin assignment (PLAZA 5.0)

Identifier: 7.11.3.1.1.1
Parent bin: Coenzyme metabolism > iron-sulfur cluster assembly machinery > cytosolic CIA system > assembly phase > electron donor complex

Genes assigned to this bin (1):
- Atru.chr9.2066
